MapMan bin: Lipid metabolism > lipid degradation > triacylglycerol lipase activities > diacyl-/triacylglycerol lipase activities > lipase (OBL)
Species: Spirodela polyrhiza
Database: MapMan bin assignment (PLAZA 5.0)
Identifier: 5.7.1.2.3
Parent bin: Lipid metabolism > lipid degradation > triacylglycerol lipase activities > diacyl-/triacylglycerol lipase activities

Genes assigned to this bin (2):
- Spipo0G0056100
- Spipo0G0106600
